Bacterial cellulose biosynthesis in Limnobaculum parvum

Class: Glycan metabolism. Proteins placed by automatic annotation (unreviewed entries).

Member: cellulose synthase (UDP-forming) (EC 2.4.1.12). Genes: bcsA (HYN51_08875, A0A2Y9TYX4)
  [(1->4)-beta-D-glucosyl](n) + UDP-alpha-D-glucose = [(1->4)-beta-D-glucosyl](n+1) + UDP + H(+) [RHEA:19929]
Other members. Genes: HYN51_08870 (A0A2Y9U2F2), HYN51_08860 (A0A2Y9U2J3)
